A KEGG organism pathway
Organism: Brucella ovis (Prokaryotes > Bacteria > Alphaproteobacteria > Brucella)
Projected from a reference pathway through KEGG orthologs, so not all of it need apply to this organism.

Reaction sequence 1 (genes listed for only part of it):
1. GTP => Formamidopyrimidine nucleoside triphosphate. GTP + H2O <=> Formamidopyrimidine nucleoside triphosphate (R00428, EC 3.5.4.16). Catalysed by GTP cyclohydrolase IA: folE (BOV_1041).
2. Formamidopyrimidine nucleoside triphosphate => 2,5-Diaminopyrimidine nucleoside triphosphate. Formamidopyrimidine nucleoside triphosphate + H2O <=> 2,5-Diaminopyrimidine nucleoside triphosphate + Formate (R05046, EC 3.5.4.16). Catalysed by GTP cyclohydrolase IA: folE.
3. 2,5-Diaminopyrimidine nucleoside triphosphate <=> 2,5-Diamino-6-(5'-triphosphoryl-3',4'-trihydroxy-2'-oxopentyl)-amino-4-oxopyrimidine (R05048, EC 3.5.4.16). Catalysed by GTP cyclohydrolase IA: folE.
4. 2,5-Diamino-6-(5'-triphosphoryl-3',4'-trihydroxy-2'-oxopentyl)-amino-4-oxopyrimidine => 7,8-Dihydroneopterin 3'-triphosphate. 7,8-Dihydroneopterin 3'-triphosphate + H2O <=> 2,5-Diamino-6-(5'-triphosphoryl-3',4'-trihydroxy-2'-oxopentyl)-amino-4-oxopyrimidine (R04639, EC 3.5.4.16). Catalysed by GTP cyclohydrolase IA: folE.
5. 7,8-Dihydroneopterin 3'-triphosphate => Dihydroneopterin phosphate. Reaction R04638. No gene is listed for this step.
6. Dihydroneopterin phosphate => 7,8-Dihydroneopterin. Reaction R04621. No gene is listed for this step.
- Alternative to steps 5-6: 7,8-Dihydroneopterin 3'-triphosphate => 7,8-Dihydroneopterin. 7,8-Dihydroneopterin 3'-triphosphate + 3 H2O <=> 7,8-Dihydroneopterin + 3 Orthophosphate (R04620, EC 3.1.3.1). Catalysed by alkaline phosphatase: phoA (BOV_1163).
7. 7,8-Dihydroneopterin => 6-(Hydroxymethyl)-7,8-dihydropterin. 7,8-Dihydroneopterin <=> Glycolaldehyde + 6-(Hydroxymethyl)-7,8-dihydropterin (R03504, EC 4.1.2.25). Catalysed by 7,8-dihydroneopterin aldolase/epimerase/oxygenase: folB (BOV_0996).
8. 6-(Hydroxymethyl)-7,8-dihydropterin => 6-Hydroxymethyl-7,8-dihydropterin diphosphate. ATP + 6-(Hydroxymethyl)-7,8-dihydropterin <=> AMP + 6-Hydroxymethyl-7,8-dihydropterin diphosphate (R03503, EC 2.7.6.3). Catalysed by 2-amino-4-hydroxy-6-hydroxymethyldihydropteridine diphosphokinase: folK (BOV_0997).
9. From the product of step 7: 6-(Hydroxymethyl)-7,8-dihydropterin => Dihydropteroate. 6-(Hydroxymethyl)-7,8-dihydropterin + 4-Aminobenzoate <=> Dihydropteroate + H2O (R03066, EC 2.5.1.15). Catalysed by dihydropteroate synthase: folP (BOV_0995).
10. From the product of step 8: 6-Hydroxymethyl-7,8-dihydropterin diphosphate => Dihydropteroate. 6-Hydroxymethyl-7,8-dihydropterin diphosphate + 4-Aminobenzoate <=> Diphosphate + Dihydropteroate (R03067, EC 2.5.1.15). Catalysed by dihydropteroate synthase: folP.
11. Dihydropteroate => Dihydrofolate. ATP + Dihydropteroate + L-Glutamate <=> ADP + Orthophosphate + Dihydrofolate (R02237, EC 6.3.2.12, 6.3.2.17). Catalysed by dihydrofolate synthase / folylpolyglutamate synthase: folC (BOV_2022).
12. Dihydrofolate <=> Tetrahydrofolate. Tetrahydrofolate + NAD+ <=> Dihydrofolate + NADH + H+ (R00936, EC 1.5.1.3). Catalysed by dihydrofolate reductase: folA (BOV_1354). Alternatively: Tetrahydrofolate + NADP+ <=> Dihydrofolate + NADPH + H+ (R00939, EC 1.5.1.3). Catalysed by dihydrofolate reductase: folA.

Reaction sequence 2:
1. GTP => Formamidopyrimidine nucleoside triphosphate. Reaction R00428 (folE), as in step 1 of reaction sequence 1.
2. Formamidopyrimidine nucleoside triphosphate => 2,5-Diaminopyrimidine nucleoside triphosphate. Reaction R05046 (folE), as in step 2 of reaction sequence 1.
3. 2,5-Diaminopyrimidine nucleoside triphosphate => 2,5-Diamino-6-(5'-triphosphoryl-3',4'-trihydroxy-2'-oxopentyl)-amino-4-oxopyrimidine. Reaction R05048 (folE), as in step 3 of reaction sequence 1.
4. 2,5-Diamino-6-(5'-triphosphoryl-3',4'-trihydroxy-2'-oxopentyl)-amino-4-oxopyrimidine => 7,8-Dihydroneopterin 3'-triphosphate. Reaction R04639 (folE), as in step 4 of reaction sequence 1.
5. 7,8-Dihydroneopterin 3'-triphosphate => 6-Carboxy-5,6,7,8-tetrahydropterin. 7,8-Dihydroneopterin 3'-triphosphate + H2O <=> 6-Carboxy-5,6,7,8-tetrahydropterin + Acetaldehyde + Triphosphate (R09959, EC 4.1.2.50). Catalysed by 6-pyruvoyltetrahydropterin/6-carboxytetrahydropterin synthase: queD (BOV_1898).
6. 6-Carboxy-5,6,7,8-tetrahydropterin => 7-Carboxy-7-carbaguanine. 6-Carboxy-5,6,7,8-tetrahydropterin <=> 7-Carboxy-7-carbaguanine + Ammonia (R10002, EC 4.3.99.3). Catalysed by 7-carboxy-7-deazaguanine synthase: queE (BOV_1899).
7. 7-Carboxy-7-carbaguanine => 7-Cyano-7-carbaguanine. 2 ATP + Ammonia + 7-Carboxy-7-carbaguanine <=> 2 AMP + 2 Diphosphate + 7-Cyano-7-carbaguanine (R09978, EC 6.3.4.20). Catalysed by 7-cyano-7-deazaguanine synthase: BOV_1897.
8. 7-Cyano-7-carbaguanine => 7-Aminomethyl-7-carbaguanine. 7-Aminomethyl-7-carbaguanine + 2 NADP+ <=> 7-Cyano-7-carbaguanine + 2 NADPH + 2 H+ (R07605, EC 1.7.1.13). Catalysed by 7-cyano-7-deazaguanine reductase: queF (BOV_1144).

Reaction sequence 3:
1. GTP => (8S)-3',8-Cyclo-7,8-dihydroguanosine 5'-triphosphate. GTP + S-Adenosyl-L-methionine + Reduced acceptor <=> (8S)-3',8-Cyclo-7,8-dihydroguanosine 5'-triphosphate + 5'-Deoxyadenosine + L-Methionine + Acceptor (R09394, EC 4.1.99.22). Catalysed by GTP 3',8-cyclase: moaA (BOV_0948).
2. (8S)-3',8-Cyclo-7,8-dihydroguanosine 5'-triphosphate => Precursor Z. (8S)-3',8-Cyclo-7,8-dihydroguanosine 5'-triphosphate + H2O <=> Precursor Z + Diphosphate (R11372, EC 4.6.1.17). Catalysed by cyclic pyranopterin monophosphate synthase: moaC (BOV_1101).
3. Precursor Z => Molybdopterin. Precursor Z + 2 Thiocarboxy-[sulfur-carrier protein] <=> Molybdopterin + 2 Sulfur-carrier protein (R09395, EC 2.8.1.12). Catalysed by molybdopterin synthase catalytic subunit: moaE (BOV_0687).
4. Molybdopterin => Adenylated molybdopterin. ATP + Molybdopterin <=> Diphosphate + Adenylated molybdopterin (R09726, EC 2.7.7.75). Catalysed by molybdopterin adenylyltransferase: BOV_A0432.
5. Adenylated molybdopterin => Molybdoenzyme molybdenum cofactor. Adenylated molybdopterin + Molybdate <=> Molybdoenzyme molybdenum cofactor + AMP + H2O (R09735, EC 2.10.1.1). Catalysed by molybdopterin molybdotransferase: moeA (BOV_1102).

Further reactions:
- GTP => 2,5-Diamino-6-(5-phospho-D-ribosylamino)pyrimidin-4(3H)-one. GTP + 4 H2O <=> Formate + 2,5-Diamino-6-(5-phospho-D-ribosylamino)pyrimidin-4(3H)-one + 2 Orthophosphate (R00425, EC 3.5.4.25). Catalysed by 3,4-dihydroxy 2-butanone 4-phosphate synthase / GTP cyclohydrolase II: ribAB (BOV_0436).
- 7,8-Dihydroneopterin 3'-triphosphate => 6-Pyruvoyltetrahydropterin. 7,8-Dihydroneopterin 3'-triphosphate <=> 6-Pyruvoyltetrahydropterin + Triphosphate (R04286, EC 4.2.3.12). Catalysed by 6-pyruvoyltetrahydropterin/6-carboxytetrahydropterin synthase: queD.
- 7,8-Dihydroneopterin => 7,8-Dihydroxanthopterin. 7,8-Dihydroneopterin + Oxygen <=> 7,8-Dihydroxanthopterin + Formate + Glycolaldehyde (R11037, EC 1.13.11.81). Catalysed by 7,8-dihydroneopterin aldolase/epimerase/oxygenase: folB.
- 7,8-Dihydroneopterin <=> 7,8-Dihydromonapterin (R11073, EC 5.1.99.8). Catalysed by 7,8-dihydroneopterin aldolase/epimerase/oxygenase: folB.
- Dihydrofolate <=> Folate. Dihydrofolate + NAD+ <=> Folate + NADH + H+ (R02235, EC 1.5.1.3). Catalysed by dihydrofolate reductase: folA.
- Folate => Tetrahydrofolate. Tetrahydrofolate + 2 NAD+ <=> Folate + 2 NADH + 2 H+ (R00937, EC 1.5.1.3). Catalysed by dihydrofolate reductase: folA.
- Tetrahydrofolate <=> THF-L-glutamate. ATP + Tetrahydrofolate + L-Glutamate <=> ADP + Orthophosphate + THF-L-glutamate (R00942, EC 6.3.2.17). Catalysed by dihydrofolate synthase / folylpolyglutamate synthase: folC.
- Folate => Tetrahydrofolate. Tetrahydrofolate + 2 NADP+ <=> Folate + 2 NADPH + 2 H+ (R00940, EC 1.5.1.3). Catalysed by dihydrofolate reductase: folA.
- Dihydrofolate <=> Folate. Dihydrofolate + NADP+ <=> Folate + NADPH + H+ (R02236, EC 1.5.1.3). Catalysed by dihydrofolate reductase: folA.
- 4a-Hydroxytetrahydrobiopterin => Dihydrobiopterin. 4a-Hydroxytetrahydrobiopterin <=> Dihydrobiopterin + H2O (R04734, EC 4.2.1.96). Catalysed by 4a-hydroxytetrahydrobiopterin dehydratase: phhB (BOV_0080).
- 7,8-Dihydrobiopterin => Tetrahydrobiopterin. Tetrahydrobiopterin + NADP+ <=> 7,8-Dihydrobiopterin + NADPH + H+ (R11765, EC 1.5.1.3). Catalysed by dihydrofolate reductase: folA.
- Molybdoenzyme molybdenum cofactor => Guanylyl molybdenum cofactor. Molybdoenzyme molybdenum cofactor + GTP <=> Guanylyl molybdenum cofactor + Diphosphate (R11581, EC 2.7.7.77). Catalysed by molybdenum cofactor guanylyltransferase: mobA (BOV_0947).
- Chorismate => 4-Amino-4-deoxychorismate. Chorismate + L-Glutamine <=> 4-Amino-4-deoxychorismate + L-Glutamate (R01716, EC 2.6.1.85). Catalysed by para-aminobenzoate synthetase component I: pabB (BOV_A0075).
- 4-Amino-4-deoxychorismate => 4-Aminobenzoate. 4-Amino-4-deoxychorismate <=> 4-Aminobenzoate + Pyruvate (R05553, EC 4.1.3.38). Catalysed by 4-amino-4-deoxychorismate lyase: BOV_A0074.
- THF-polyglutamate <=> THF-polyglutamate. ATP + THF-polyglutamate(n) + L-Glutamate <=> ADP + Orthophosphate + THF-polyglutamate(n+1) (R04241, EC 6.3.2.17). Catalysed by dihydrofolate synthase / folylpolyglutamate synthase: folC.

This pathway is Folate biosynthesis - Brucella ovis.
KEGG pathway bov00790
Class: Metabolism > Metabolism of cofactors and vitamins

Modules complete in this genome:
- Tetrahydrofolate biosynthesis, GTP => THF (M00126)
- Molybdenum cofactor biosynthesis, GTP => molybdenum cofactor (M00880)
- PreQ1 biosynthesis, GTP => 7-Aminomethyl-7-deazaguanine (M00988)
